Primary root development

Organism: Oryza punctata
Source: Plant Reactome R-OPU-9030654; GO: primary root development (GO:0080022)

Inferred computationally, by protein orthology, from the curated rice pathway; names of forms and residue numbers follow that pathway's proteins.

Parent pathway: Root structure development

Steps (the source gives no order):

1. Expression of CINV1
Outputs: OPUNC02G18040
Location: cytosol

2. Expression of DGL1
Outputs: OPUNC07G06700
Location: nucleoplasm

3. Expression of EL5
Outputs: OPUNC02G18710
Location: plasma membrane

4. Expression of ERF2
Outputs: OPUNC06G05070
Location: nucleoplasm

5. Expression of GATB
Outputs: GATB
Location: mitochondrial matrix

6. Expression of GLU3
Outputs: OPUNC04G15210
Location: plasma membrane

7. Expression of GNA1
Outputs: OPUNC09G13070
Location: cytosol

8. Expression of MOGS
Outputs: OPUNC01G40990
Location: endoplasmic reticulum membrane

9. Expression of SHB
Outputs: OPUNC05G13110
Location: nucleoplasm

10. Expression of SPR1
Outputs: OPUNC01G39220
Location: mitochondrion

11. Expression of TOP1
Outputs: OPUNC08G03050
Location: nucleoplasm

12. Expression of ORC3
Outputs: OPUNC10G08030
Location: nucleoplasm

13. Proteosomal degradation of IAA13
Inputs: OPUNC03G30900
Location: nucleoplasm

14. Expression of LBD1-8
Outputs: OPUNC01G34540
Location: nucleoplasm

Members (14): GATB, OPUNC01G34540, OPUNC01G39220, OPUNC01G40990, OPUNC02G18040, OPUNC02G18710, OPUNC03G30900, OPUNC04G15210, OPUNC05G13110, OPUNC06G05070, OPUNC07G06700, OPUNC08G03050, OPUNC09G13070, OPUNC10G08030